# Phytohormone action > brassinosteroid > conjugation and degradation

Organism: Glycine max
Source: MapMan bin assignment (PLAZA 5.0)

Phytohormone action > brassinosteroid > conjugation and degradation > steroid sulphotransferase (1):
LOC100807092

Phytohormone action > brassinosteroid > conjugation and degradation > brassinosteroid hydroxylase (CYP72B) (3):
- LOC100775843 (cytochrome P450 734A1)
- LOC100780027 (cytochrome P450 734A1)
- LOC100786200 (cytochrome P450 734A1)

Phytohormone action > brassinosteroid > conjugation and degradation > brassinosteroid acyltransferase (PIZZA) (2):
LOC100779295, LOC100803347

Identifier: 11.3.3
Parent bin: Phytohormone action > brassinosteroid
Child terms with annotated genes: Phytohormone action > brassinosteroid > conjugation and degradation > steroid sulphotransferase (1); Phytohormone action > brassinosteroid > conjugation and degradation > brassinosteroid hydroxylase (CYP72B) (3); Phytohormone action > brassinosteroid > conjugation and degradation > brassinosteroid acyltransferase (PIZZA) (2)
